N-acetylneuraminate metabolism in Macaca mulatta

Class: Amino-sugar metabolism. Proteins placed by automatic annotation (unreviewed entries).

Member: N-acylneuraminate cytidylyltransferase (EC 2.7.7.43). Genes: CMAS (F7H7Q2)
  an N-acylneuraminate + CTP = a CMP-N-acyl-beta-neuraminate + diphosphate [RHEA:11344]
Member: CMP-N-acetylneuraminate monooxygenase (EC 1.14.18.2). Genes: CMAH (F6UMG8)
  CMP-N-acetyl-beta-neuraminate + 2 Fe(II)-[cytochrome b5] + O2 + 2 H(+) = CMP-N-glycoloyl-beta-neuraminate + 2 Fe(III)-[cytochrome b5] + H2O [RHEA:16145]
Other members. Genes: CMAS (H9FX58)
